L-valine biosynthesis in Mobilitalea sibirica

Class: Amino-acid biosynthesis. Proteins placed by automatic annotation (unreviewed entries).

Sub-pathway: L-valine from pyruvate
Step 1 of 4: acetolactate synthase (EC 2.2.1.6). Genes: ilvN (I5677_06740, A0A8J7H8V9), ilvB (I5677_03995, A0A8J7KS84)
  2 pyruvate + H(+) = (2S)-2-acetolactate + CO2 [RHEA:25249]
Step 2 of 4: ketol-acid reductoisomerase (NADP(+)) (EC 1.1.1.86); ketol-acid reductoisomerase [NAD(P)(+)] (EC 1.1.1.383). Genes: ilvC (I5677_06745, A0A8J7KSR8)
  (2R)-2,3-dihydroxy-3-methylbutanoate + NADP(+) = (2S)-2-acetolactate + NADPH + H(+) [RHEA:22068]
  (2R,3R)-2,3-dihydroxy-3-methylpentanoate + NADP(+) = (S)-2-ethyl-2-hydroxy-3-oxobutanoate + NADPH + H(+) [RHEA:13493]
Step 3 of 4: dihydroxy-acid dehydratase (EC 4.2.1.9). Genes: ilvD (I5677_03990, A0A8J7H882)
  (2R)-2,3-dihydroxy-3-methylbutanoate = 3-methyl-2-oxobutanoate + H2O [RHEA:24809]
  (2R,3R)-2,3-dihydroxy-3-methylpentanoate = (S)-3-methyl-2-oxopentanoate + H2O [RHEA:27694]
Step 4 of 4: branched-chain-amino-acid transaminase (EC 2.6.1.42). Genes: I5677_00885 (A0A8J7L1X1)
  L-leucine + 2-oxoglutarate = 4-methyl-2-oxopentanoate + L-glutamate [RHEA:18321]
  L-isoleucine + 2-oxoglutarate = (S)-3-methyl-2-oxopentanoate + L-glutamate [RHEA:24801]
  L-valine + 2-oxoglutarate = 3-methyl-2-oxobutanoate + L-glutamate [RHEA:24813]
